Fatty Acid Degradation in Sphingobacterium psychroaquaticum DSM 22418
Subsystem of EMBL GEMs Sphingobacterium psychroaquaticum DSM 22418, a genome-scale metabolic model of Sphingobacterium psychroaquaticum DSM 22418. It holds 3 reactions and 4 genes.
The model file names no subsystems; reactions are grouped by the subsystem or pathway that their identifiers have in BiGG, VMH, KEGG or MetaCyc, so a group may be only a fragment of its pathway.

- Crotonoyl-CoA + H+ + NADH => Butanoyl-CoA + NAD+ in the cytosol. Acyl-CoA dehydrogenase (butanoyl-CoA) (EC 1.3.99.2), encoded by WP_085473424.1 or WP_085474023.1 or WP_085474357.1.
- H+ + Trans-Hex-2-enoyl-CoA + NADH => Hexanoyl-CoA (n-C6:0CoA) + NAD+ in the cytosol. Acyl-CoA dehydrogenase (hexanoyl-CoA) (EC 1.3.1.44), encoded by WP_085473424.1 or WP_085474357.1.
- ATP + CoA + Tetradecanoate (n-C14:0) => AMP + Diphosphate + Tetradecanoyl-CoA (n-C14:0CoA) in the cytosol. Fatty acid  CoA ligase  tetradecanoate, encoded by WP_085473760.1.

Genes: WP_085473424.1, WP_085474023.1, WP_085474357.1, WP_085473760.1